RNA processing > organelle machinery > RNA modification > C-to-U RNA editing > PPR-type RNA editing factor activities > RNA editing factor (OTP85)
Medicago truncatula, MapMan bin assignment (PLAZA 5.0)

Identifier: 16.11.3.3.4.50
Parent bin: RNA processing > organelle machinery > RNA modification > C-to-U RNA editing > PPR-type RNA editing factor activities

Genes assigned to this bin (1):
- Medtr5g040920
